(R,R)-butane-2,3-diol biosynthesis in Trichoderma gamsii

Class: Polyol metabolism. Proteins placed by automatic annotation (unreviewed entries).

Sub-pathway: (R,R)-butane-2,3-diol from pyruvate
Step 2 of 3: acetolactate decarboxylase (EC 4.1.1.5). Genes: TGAM01_v202659 (A0A2P4ZV49), TGAM01_v202346 (A0A2P4ZW40)
  (2S)-2-acetolactate + H(+) = (R)-acetoin + CO2 [RHEA:21580]
